Thiamine biosynthesis in Actinomarinicola tropica SCSIO 58843

Genome GCF_009650215.1 (Actinomycetota); 3 of 11 orthologous groups present.

- ThiS, Sulfur carrier protein ThiS (COG2104): GH723_RS09470 (WP_153759413.1, 72 aa)
- ThiH, 2-iminoacetate synthase ThiH (COG1060; EC 4.1.99.19): GH723_RS13920 (WP_229022842.1, 779 aa)
- ThiN, Thiamine pyrophosphokinase (COG1564; EC 2.7.6.2): GH723_RS08410 (WP_153759228.1, 236 aa)
Not found in this genome: ThiC (COG0422), ThiD (COG0351), ThiE (COG0352), ThiI (COG0301), ThiG (COG2022), ThiL (COG0611), ThiM (COG2145), ThiR (COG1992)
